Type II secretion/Type IV pili in Gemmata obscuriglobus DSM 5831

Genome GCF_003149495.1 (Planctomycetota); 11 of 27 orthologous groups present.

- FimT, Type IV pilus assembly protein FimT or FimU (COG4970): C1280_RS35260 (WP_010043155.1, 181 aa)
- GspD, Type II/type III secretion systems/type IV pilus secretin GspD/PulD/PilQ/YscC/InvG/EscC/HrcC,GspD/ SctC family (COG1450): C1280_RS06590 (WP_010034832.1, 635 aa), C1280_RS16510 (WP_010038963.1, 544 aa), C1280_RS29395 (WP_029601151.1, 2175 aa), C1280_RS37610 (WP_010043296.1, 280 aa), C1280_RS38845 (WP_010041420.1, 1374 aa)
- GspE, Type II secretion system/type IV pilus assembly ATPase GspE/PulE/PilB (COG2804): C1280_RS00765 (WP_010037130.1, 167 aa), C1280_RS10920 (WP_232068408.1, 233 aa), C1280_RS29565 (WP_010042743.1, 569 aa), C1280_RS29575 (WP_010042736.1, 646 aa), C1280_RS35275 (WP_010049246.1, 589 aa)
- GspF, Type II secretion system/type IV pilus membrane platform protein GspF/PulF/PilC (COG1459): C1280_RS16825 (WP_010042116.1, 344 aa), C1280_RS29585 (WP_010042729.1, 414 aa), C1280_RS35270 (WP_109571397.1, 403 aa)
- GspL, Type II secretion system/type IV pilus alignment protein GspL/PulL/PilM (COG4972): C1280_RS02680 (WP_010042944.1, 823 aa), C1280_RS35240 (WP_010043148.1, 527 aa)
- GspO, Type II secretion system/type IV prepilin peptidase GspO/PulO/PilD (COG1989): C1280_RS09620 (WP_010038878.1, 391 aa)
- GspO, Type II secretion system/type IV prepilin peptidase GspO/PulO/PilD (COG2165): C1280_RS00155 (WP_010046919.1, 280 aa), C1280_RS00320 (WP_010036270.1, 335 aa), C1280_RS00780 (WP_010037134.1, 287 aa), C1280_RS01230 (WP_010036875.1, 280 aa), C1280_RS01410 (WP_081471967.1, 318 aa), C1280_RS02405 (WP_010041998.1, 330 aa), C1280_RS03030 (WP_010049516.1, 333 aa), C1280_RS03500 (WP_033198586.1, 312 aa), C1280_RS04895 (WP_261340060.1, 357 aa), C1280_RS05265 (WP_109571453.1, 318 aa), C1280_RS06040 (WP_157506783.1, 339 aa), C1280_RS06710 (WP_033197819.1, 334 aa), C1280_RS07335 (WP_010035740.1, 298 aa), C1280_RS07715 (WP_010050440.1, 375 aa), C1280_RS10050 (WP_010047675.1, 297 aa), C1280_RS10945 (WP_010048288.1, 368 aa), C1280_RS10955 (WP_010048284.1, 313 aa), C1280_RS10960 (WP_029601232.1, 292 aa), C1280_RS11035 (WP_010044078.1, 226 aa), C1280_RS11115 (WP_010042445.1, 339 aa), C1280_RS13925 (WP_010041177.1, 327 aa), C1280_RS14130 (WP_010049098.1, 326 aa), C1280_RS20255 (WP_010037093.1, 318 aa), C1280_RS20350 (WP_010037045.1, 357 aa), C1280_RS21650 (WP_010038215.1, 341 aa), C1280_RS21685 (WP_010049426.1, 327 aa), C1280_RS21720 (WP_010049416.1, 320 aa), C1280_RS22660 (WP_010046213.1, 540 aa), C1280_RS22815 (WP_010039777.1, 331 aa), C1280_RS24880 (WP_081471687.1, 285 aa), C1280_RS24905 (WP_010041653.1, 313 aa), C1280_RS24925 (WP_197905106.1, 321 aa), C1280_RS25155 (WP_010034586.1, 302 aa), C1280_RS25160 (WP_010034592.1, 294 aa), C1280_RS25185 (WP_010034610.1, 309 aa), C1280_RS25405 (WP_010034744.1, 324 aa), C1280_RS25600 (WP_010041816.1, 316 aa), C1280_RS25695 (WP_162097389.1, 275 aa), C1280_RS25770 (WP_010047783.1, 348 aa), C1280_RS27095 (WP_010040460.1, 274 aa), C1280_RS27455 (WP_162097397.1, 307 aa), C1280_RS27500 (WP_010036103.1, 333 aa), C1280_RS27915 (WP_010045134.1, 293 aa), C1280_RS28155 (WP_010037974.1, 293 aa), C1280_RS28390 (WP_010052164.1, 277 aa), C1280_RS28500 (WP_010048787.1, 336 aa), C1280_RS28550 (WP_010053167.1, 304 aa), C1280_RS28715 (WP_010047827.1, 326 aa), C1280_RS28775 (WP_109571557.1, 294 aa), C1280_RS28910 (WP_010052015.1, 354 aa), C1280_RS28965 (WP_010052290.1, 299 aa), C1280_RS29040 (WP_010050990.1, 295 aa), C1280_RS29600 (WP_109571323.1, 318 aa), C1280_RS29610 (WP_148087597.1, 404 aa), C1280_RS30000 (WP_010040142.1, 345 aa), C1280_RS30060 (WP_010040164.1, 350 aa), C1280_RS30135 (WP_010042244.1, 352 aa), C1280_RS30415 (WP_010048081.1, 323 aa), C1280_RS30510 (WP_010038725.1, 348 aa), C1280_RS30545 (WP_010038742.1, 296 aa), C1280_RS31655 (WP_010040068.1, 312 aa), C1280_RS31750 (WP_010050939.1, 338 aa), C1280_RS32205 (WP_010047939.1, 289 aa), C1280_RS32620 (WP_010040848.1, 297 aa), C1280_RS32905 (WP_029600786.1, 318 aa), C1280_RS32970 (WP_010038443.1, 333 aa), C1280_RS33465 (WP_157506982.1, 261 aa), C1280_RS36415 (WP_010047095.1, 313 aa), C1280_RS37115 (WP_010036056.1, 340 aa), C1280_RS39290 (WP_148087950.1, 287 aa), C1280_RS39650 (WP_197905115.1, 370 aa), C1280_RS39655 (WP_010048213.1, 359 aa), C1280_RS39780 (WP_010042727.1, 320 aa), C1280_RS40765 (WP_010042728.1, 271 aa), C1280_RS40785 (WP_010047836.1, 337 aa)
- FimV, Type IV pilus assembly protein FimV (COG3170): C1280_RS33510 (WP_010049463.1, 815 aa)
- PilF, Type IV pilus assembly pilotin PilF, contains TPR repeats (COG3063): C1280_RS06945 (WP_010045184.1, 288 aa), C1280_RS07630 (WP_148087875.1, 396 aa), C1280_RS15075 (WP_010038096.1, 311 aa), C1280_RS20425 (WP_010036497.1, 1645 aa), C1280_RS30360 (WP_010047834.1, 420 aa), C1280_RS35860 (WP_071529254.1, 790 aa), C1280_RS35955 (WP_010036730.1, 415 aa)
- PilT, Type IV pilus retraction ATPase PilT/PilU (COG2805): C1280_RS09340 (WP_010041379.1, 396 aa), C1280_RS13725 (WP_010037389.1, 359 aa), C1280_RS29570 (WP_085948061.1, 393 aa)
- PilV, Type IV pilus minor pilin/pseudopilin PilV (COG4967): C1280_RS35255 (WP_010043153.1, 153 aa)
Not found in this genome: EpsS (COG6003), GspC (COG3031), GspM (COG3166), GspN (COG6001), GspS (COG6002), ComE (COG4796), PulJ (COG4795), PilO (COG3167), PilA (COG4969), PilE (COG4968), PilJ (COG6004), PilW (COG4966), PilX (COG4726), PilY1 (COG3419), PilX2 (COG6006), PilY2 (COG6005)
